Organism: Punica granatum
Source: MapMan bin assignment (PLAZA 5.0)

Genes assigned to this bin (1):
- PGR031G2678

MapMan bin: Cell cycle organisation > organellar DNA replication > DNA gyrase complex > subunit B
Identifier: 13.5.3.2
Parent bin: Cell cycle organisation > organellar DNA replication > DNA gyrase complex
